Organism: Aeromicrobium fastidiosum. Proteins placed by automatic annotation (unreviewed entries).

Member: UDP-glucose 4-epimerase (EC 5.1.3.2). Genes: galE (ESP62_013475, A0A641ANQ1)
  UDP-alpha-D-glucose = UDP-alpha-D-galactose [RHEA:22168]

Pathway: galactose metabolism (carbohydrate metabolism) in Aeromicrobium fastidiosum.
